RHBDL1: predicted functional interactions
Reactome functional interaction network. Organism: Homo sapiens.

- RHBDL1 has a predicted functional interaction (classifier score) with GZMK (0.90), PARL (0.89), RHBDL2 (0.89).